Pathway: Lipoic acid metabolism - Pigmentiphaga sp. H8
KEGG pathway pig00785
Organism: Pigmentiphaga sp. H8 (Prokaryotes > Bacteria > Betaproteobacteria > Pigmentiphaga)
Projected from a reference pathway through KEGG orthologs, so not all of it need apply to this organism.
Class: Metabolism > Metabolism of cofactors and vitamins

[Pyruvate oxidation, pyruvate => acetyl-CoA (module M00307, complete in this genome)]
Step 1: Pyruvate + Thiamin diphosphate => 2-(alpha-Hydroxyethyl)thiamine diphosphate. Pyruvate + Thiamin diphosphate <=> 2-(alpha-Hydroxyethyl)thiamine diphosphate + CO2 (R00014, EC 1.2.4.1). Catalysed by pyruvate dehydrogenase E1 component: aceE (EGT29_01140), aceE (EGT29_11730), mdeB (EGT29_13230).
Step 2: 2-(alpha-Hydroxyethyl)thiamine diphosphate + Enzyme N6-(lipoyl)lysine <=> [Dihydrolipoyllysine-residue acetyltransferase] S-acetyldihydrolipoyllysine + Thiamin diphosphate (R03270, EC 1.2.4.1). Catalysed by pyruvate dehydrogenase E1 component: aceE, mdeB.
Step 3: [Dihydrolipoyllysine-residue acetyltransferase] S-acetyldihydrolipoyllysine => Acetyl-CoA + Enzyme N6-(dihydrolipoyl)lysine. Acetyl-CoA + Enzyme N6-(dihydrolipoyl)lysine <=> CoA + [Dihydrolipoyllysine-residue acetyltransferase] S-acetyldihydrolipoyllysine (R02569, EC 2.3.1.12). Catalysed by pyruvate dehydrogenase E2 component (dihydrolipoyllysine-residue acetyltransferase): aceF (EGT29_11735).
  Alternative to steps 1-3: Pyruvate => Acetyl-CoA. Pyruvate + CoA + NAD+ <=> Acetyl-CoA + CO2 + NADH + H+ (R00209, EC 1.2.1.104). Catalysed by pyruvate dehydrogenase E1 component: aceE, mdeB; dihydrolipoyl dehydrogenase: lpdA (EGT29_11740), lpdA (EGT29_12855); pyruvate dehydrogenase E2 component (dihydrolipoyllysine-residue acetyltransferase): aceF.
Step 4: Enzyme N6-(dihydrolipoyl)lysine <=> Enzyme N6-(lipoyl)lysine. Enzyme N6-(dihydrolipoyl)lysine + NAD+ <=> Enzyme N6-(lipoyl)lysine + NADH + H+ (R07618, EC 1.8.1.4). Catalysed by dihydrolipoyl dehydrogenase: lpdA.

[Lipoic acid biosynthesis, plants and bacteria, octanoyl-ACP => dihydrolipoyl-E2/H (module M00881, complete in this genome)]
Step 1: Octanoyl-[acp] => [Lipoyl-carrier protein E2]-N6-octanoyl-L-lysine. Octanoyl-[acp] + Lipoyl-carrier protein E2 <=> [Lipoyl-carrier protein E2]-N6-octanoyl-L-lysine + Acyl-carrier protein (R12427, EC 2.3.1.181). Catalysed by lipoyl(octanoyl) transferase: lipB (EGT29_03770).
Step 2: [Lipoyl-carrier protein E2]-N6-octanoyl-L-lysine => Enzyme N6-(dihydrolipoyl)lysine. [Lipoyl-carrier protein E2]-N6-octanoyl-L-lysine + [Fe-S] cluster scaffold protein carrying a [4Fe-4S]2+ cluster + 2 S-Adenosyl-L-methionine + 2 Reduced [2Fe-2S] ferredoxin + 8 H+ <=> Enzyme N6-(dihydrolipoyl)lysine + [Fe-S] cluster scaffold protein + 2 Hydrogen sulfide + 4 Fe2+ + 2 L-Methionine + 2 5'-Deoxyadenosine + 2 Oxidized [2Fe-2S] ferredoxin (R12423, EC 2.8.1.8). Catalysed by lipoyl synthase: lipA (EGT29_03775).
Step 3: From the substrate of step 1: Octanoyl-[acp] => [Glycine cleavage system H]-N6-octanoyl-L-lysine. Octanoyl-[acp] + Glycine cleavage system H <=> [Glycine cleavage system H]-N6-octanoyl-L-lysine + Acyl-carrier protein (R12428, EC 2.3.1.181). Catalysed by lipoyl(octanoyl) transferase: lipB.
Step 4: [Glycine cleavage system H]-N6-octanoyl-L-lysine => Dihydrolipoylprotein. [Glycine cleavage system H]-N6-octanoyl-L-lysine + [Fe-S] cluster scaffold protein carrying a [4Fe-4S]2+ cluster + 2 S-Adenosyl-L-methionine + 2 Reduced [2Fe-2S] ferredoxin + 8 H+ <=> Dihydrolipoylprotein + [Fe-S] cluster scaffold protein + 2 Hydrogen sulfide + 4 Fe2+ + 2 L-Methionine + 2 5'-Deoxyadenosine + 2 Oxidized [2Fe-2S] ferredoxin (R12424, EC 2.8.1.8). Catalysed by lipoyl synthase: lipA.

[Glycine cleavage system (module M00621, complete in this genome)]
Step 1: Glycine + Lipoylprotein <=> [Protein]-S8-aminomethyldihydrolipoyllysine + CO2 (R03425, EC 1.4.4.2). Catalysed by glycine cleavage system P protein (glycine dehydrogenase): gcvP (EGT29_05585).
Step 2: [Protein]-S8-aminomethyldihydrolipoyllysine + Tetrahydrofolate <=> Dihydrolipoylprotein + 5,10-Methylenetetrahydrofolate + Ammonia (R04125, EC 2.1.2.10). Catalysed by glycine cleavage system T protein (aminomethyltransferase): gcvT (EGT29_05575).
Step 3: Dihydrolipoylprotein <=> Lipoylprotein. Dihydrolipoylprotein + NAD+ <=> Lipoylprotein + NADH + H+ (R03815, EC 1.8.1.4). Catalysed by dihydrolipoyl dehydrogenase: lpdA.
Step 4: From the substrate of step 2: Glycine + Tetrahydrofolate => Ammonia + 5,10-Methylenetetrahydrofolate. Glycine + Tetrahydrofolate + NAD+ <=> 5,10-Methylenetetrahydrofolate + Ammonia + CO2 + NADH + H+ (R01221, EC 1.4.1.27). Catalysed by glycine cleavage system P protein (glycine dehydrogenase): gcvP; dihydrolipoyl dehydrogenase: lpdA; glycine cleavage system T protein (aminomethyltransferase): gcvT; glycine cleavage system H protein: gcvH (EGT29_05580).

[Further reactions]
  2-Oxoglutarate + Thiamin diphosphate => 3-Carboxy-1-hydroxypropyl-ThPP. 2-Oxoglutarate + Thiamin diphosphate <=> 3-Carboxy-1-hydroxypropyl-ThPP + CO2 (R00621, EC 1.2.4.2). Catalysed by 2-oxoglutarate dehydrogenase E1 component: EGT29_12845.
  3-Carboxy-1-hydroxypropyl-ThPP + Enzyme N6-(lipoyl)lysine <=> [Dihydrolipoyllysine-residue succinyltransferase] S-succinyldihydrolipoyllysine + Thiamin diphosphate (R03316, EC 1.2.4.2). Catalysed by 2-oxoglutarate dehydrogenase E1 component: EGT29_12845.
  [Dihydrolipoyllysine-residue succinyltransferase] S-glutaryldihydrolipoyllysine => Enzyme N6-(dihydrolipoyl)lysine + Glutaryl-CoA. Glutaryl-CoA + Enzyme N6-(dihydrolipoyl)lysine <=> CoA + [Dihydrolipoyllysine-residue succinyltransferase] S-glutaryldihydrolipoyllysine (R02571, EC 2.3.1.61). Catalysed by 2-oxoglutarate dehydrogenase E2 component (dihydrolipoamide succinyltransferase): odhB (EGT29_12850).
  [Dihydrolipoyllysine-residue succinyltransferase] S-succinyldihydrolipoyllysine => Succinyl-CoA + Enzyme N6-(dihydrolipoyl)lysine. Succinyl-CoA + Enzyme N6-(dihydrolipoyl)lysine <=> CoA + [Dihydrolipoyllysine-residue succinyltransferase] S-succinyldihydrolipoyllysine (R02570, EC 2.3.1.61). Catalysed by 2-oxoglutarate dehydrogenase E2 component (dihydrolipoamide succinyltransferase): odhB.

[Modules complete in this genome]
  Glycine cleavage system (M00621)
  Pyruvate oxidation, pyruvate => acetyl-CoA (M00307)
  Lipoic acid biosynthesis, plants and bacteria, octanoyl-ACP => dihydrolipoyl-E2/H (M00881)
